Polyketide sugar unit biosynthesis - Bacillus spizizenii T30
KEGG pathway bit00523
Organism: Bacillus spizizenii T30 (Prokaryotes > Bacteria > Bacilli > Bacillus)
Derived from the reference map by orthology, which does not show that the pathway is active here.
Class: Metabolism > Metabolism of terpenoids and polyketides

## dTDP-L-Rha biosynthesis, Glc-1P => dTDP-L-Rha (module M00793, complete in this genome)
Step 1: D-Glucose 1-phosphate => dTDP-glucose. dTTP + D-Glucose 1-phosphate <=> Diphosphate + dTDP-glucose (R02328, EC 2.7.7.24). Catalysed by glucose-1-phosphate thymidylyltransferase: BIS30_08635.
Step 2: dTDP-glucose => dTDP-4-oxo-6-deoxy-D-glucose. dTDP-glucose <=> dTDP-4-oxo-6-deoxy-D-glucose + H2O (R06513, EC 4.2.1.46). Catalysed by dTDP-glucose 4,6-dehydratase: BIS30_08630.
Step 3: dTDP-4-oxo-6-deoxy-D-glucose <=> dTDP-4-dehydro-beta-L-rhamnose (R06514, EC 5.1.3.13). Catalysed by dTDP-4-dehydrorhamnose 3,5-epimerase: BIS30_08620.
Step 4: dTDP-4-dehydro-beta-L-rhamnose => dTDP-L-rhamnose. dTDP-L-rhamnose + NADP+ <=> dTDP-4-dehydro-beta-L-rhamnose + NADPH + H+ (R02777, EC 1.1.1.133). Catalysed by dTDP-4-dehydrorhamnose reductase: BIS30_08625.

## Compounds on the reference map, across all species
D-Glucose 1-phosphate; dTDP-4-dehydro-beta-L-rhamnose; dTDP-glucose; dTDP-6-deoxy-beta-L-talose; dTDP-L-rhamnose; dTDP-4-amino-4,6-dideoxy-D-glucose; dTDP-D-glucuronate; dTDP-3,4-dioxo-2,6-dideoxy-D-glucose; dTDP-D-fucose; dTDP-4-dimethylamino-4,6-dideoxy-5-C-methyl-D-allose; dTDP-4-oxo-5-C-methyl-L-rhamnose; dTDP-4-amino-4,6-dideoxy-5-C-methyl-D-allose; dTDP-4-oxo-6-deoxy-D-glucose; dTDP-3-oxo-6-deoxy-D-glucose; dTDP-3-oxo-4,6-dideoxy-D-glucose; dTDP-3-amino-3,4,6-trideoxy-D-glucose; dTDP-D-desosamine; dTDP-6-deoxy-D-allose; dTDP-3-methyl-4-oxo-2,6-dideoxy-L-allose; dTDP-L-mycarose; Maltol; dTDP-L-megosamine; dTDP-L-olivose; dTDP-L-oleandrose; dTDP-4-oxo-2,6-dideoxy-D-glucose; dTDP-3-amino-3,6-dideoxy-D-glucose; dTDP-4-oxo-6-deoxy-D-allose; dTDP-4-oxo-2,6-dideoxy-L-mannose; dTDP-4-oxo-2,6-dideoxy-D-allose; dTDP-D-mycaminose; dTDP-3-amino-2,3,6-trideoxy-4-keto-D-glucose; dTDP-5-dimethyl-L-lyxose; dTDP-3-oxo-2,6-dideoxy-D-glucose; dTDP-2,6-dideoxy-D-kanosamine; dTDP-D-angolosamine; dTDP-4-oxo-2,3,6-trideoxy-D-glucose; dTDP-4-amino-2,3,4,6-tetradeoxy-D-glucose; dTDP-D-forosamine; dTDP-3-methyl-4-oxo-2,6-dideoxy-D-glucose; dTDP-3-amino-3,6-dideoxy-alpha-D-galactopyranose; dTDP-3-dimethylamino-3,6-dideoxy-alpha-D-galactopyranose; dTDP-3-dehydro-6-deoxy-alpha-D-galactopyranose; dTDP-3-acetamido-3,6-dideoxy-alpha-D-galactopyranose; dTDP-alpha-D-fucofuranose; dTDP-3-O-methyl-4-oxo-2,6-dideoxy-L-mannose; dTDP-3-N,N-dimethylamino-2,3,6-trideoxy-4-keto-D-glucose; dTDP-3-N,N-dimethylamino-4-oxo-2,3,6-trideoxy-L-allose; dTDP-4-hydroxyamino-4,6-dideoxy-alpha-D-glucose; dTDP-4-deoxy-4-thio-alpha-D-digitoxose; dTDP-3-O-methyl-beta-L-rhamnose; dTDP-4-oxo-alpha-D-xylose; dTDP-4-oxo-2-deoxy-alpha-D-pentos-2-ene; dTDP-4-oxo-2-deoxy-beta-L-xylose; dTDP-4-amino-2,4-dideoxy-beta-L-xylose; dTDP-4-methylamino-2,4-dideoxy-beta-L-xylose; dTDP-4-ethylamino-3-O-methyl-2,4-dideoxy-L-threo-pentopyranose; dTDP-3-methyl-4-oxo-alpha-D-ribopyranose; dTDP-madurosamine

## Modules complete in this genome
- dTDP-L-Rha biosynthesis, Glc-1P => dTDP-L-Rha (M00793)

## Related pathways
- Novobiocin biosynthesis; Amino sugar and nucleotide sugar metabolism; Streptomycin biosynthesis
